One subsystem of KBase model GCF_000812185.1, a genome-scale metabolic model of Candidatus Nitrosopelagicus brevis: 4 reactions and 2 genes.
The model file names no subsystems; reactions are grouped by the subsystem or pathway that their identifiers have in BiGG, VMH, KEGG or MetaCyc, so a group may be only a fragment of its pathway.

reaction | equation | compartment | EC | gene rule | PMID
(S)-3-Hydroxybutanoyl-CoA:NAD+ oxidoreductase | NAD + (S)-3-Hydroxybutyryl-CoA <=> NADH + H+ + Acetoacetyl-CoA | cytosol | 1.1.1.211, 1.1.1.35 | T478_RS04210 | -
Acetyl-CoA:acetyl-CoA C-acetyltransferase | 2 Acetyl-CoA <=> CoA + Acetoacetyl-CoA | cytosol | 2.3.1.9 | T478_RS06600 | -
Fatty acid oxidation (double bond on odd num. carbon), peroxisomal | 6 NADH + 7 Acetyl-CoA + 5 H2O2 + 7 H+ => 6 H2O + 6 NAD + 5 O2 + 6 CoA + Tetradecenoyl-CoA | cytosol | - | - | -
Fatty acid oxidation (double bond on odd num. carbon), peroxisomal | 8 NADH + 9 Acetyl-CoA + 7 H2O2 + 9 H+ => 8 H2O + 8 NAD + 7 O2 + 8 CoA + Octadecenoyl-CoA | cytosol | - | - | -

Subsystem: Fatty Acid Degradation